A KEGG organism pathway
Organism: Microvirga lotononidis (Prokaryotes > Bacteria > Alphaproteobacteria > Microvirga)
Genes are placed on KEGG's reference pathway by orthology. The organism may not use every step.

Reaction sequence 1
1. L-Glutamate => gamma-L-Glutamyl-L-cysteine. ATP + L-Glutamate + L-Cysteine <=> ADP + Orthophosphate + gamma-L-Glutamyl-L-cysteine (R00894, EC 6.3.2.2). Catalysed by glutamate---cysteine ligase: U0023_02765; glutamate---cysteine ligase / carboxylate-amine ligase: U0023_02770.
2. gamma-L-Glutamyl-L-cysteine => Glutathione. ATP + gamma-L-Glutamyl-L-cysteine + Glycine <=> ADP + Orthophosphate + Glutathione (R00497, EC 6.3.2.3). Catalysed by glutathione synthase: gshB (U0023_04100).

Further reactions
5-Oxoproline => L-Glutamate. ATP + 5-Oxoproline + 2 H2O <=> ADP + Orthophosphate + L-Glutamate (R00251, EC 3.5.2.9). Catalysed by 5-oxoprolinase (ATP-hydrolysing) subunit A: U0023_03770.
NADPH + Glutathione disulfide => NADP+ + Glutathione. 2 Glutathione + NADP+ <=> Glutathione disulfide + NADPH + H+ (R00115, EC 1.8.1.7). Catalysed by glutathione reductase (NADPH): gor (U0023_16365).
Glutathione => Cys-Gly + L-Glutamate. Glutathione + H2O <=> Cys-Gly + L-Glutamate (R00494, EC 3.4.19.13). Catalysed by gamma-glutamyltranspeptidase / glutathione hydrolase: U0023_25600, ggt (U0023_04630), U0023_18715.
Cys-Gly => Glycine + L-Cysteine. Cys-Gly + H2O <=> L-Cysteine + Glycine (R00899, EC 3.4.11.1, 3.4.11.2). Catalysed by leucyl aminopeptidase: U0023_00260, U0023_13510; aminopeptidase N: pepN (U0023_16200).
Glutathione + L-Amino acid => (5-L-Glutamyl)-L-amino acid + Cys-Gly. Glutathione + L-Amino acid <=> Cys-Gly + (5-L-Glutamyl)-L-amino acid (R01262, EC 2.3.2.2). Catalysed by gamma-glutamyltranspeptidase / glutathione hydrolase: U0023_25600, ggt, U0023_18715.
RX + Glutathione => R-S-Glutathione. RX + Glutathione <=> Halide + R-S-Glutathione (R03522, EC 2.5.1.18). Catalysed by glutathione S-transferase: U0023_18940, U0023_19205, U0023_00950, U0023_01650, gstA (U0023_02930), U0023_04855, U0023_05365, U0023_10180, gstA (U0023_17635).
R-S-Glutathione => R-S-Cysteinylglycine + L-Glutamate. R-S-Glutathione + H2O <=> R-S-Cysteinylglycine + L-Glutamate (R03916, EC 2.3.2.2). Catalysed by gamma-glutamyltranspeptidase / glutathione hydrolase: U0023_25600, ggt, U0023_18715.
R-S-Cysteinylglycine => S-Substituted L-cysteine + Glycine. R-S-Cysteinylglycine + H2O <=> S-Substituted L-cysteine + Glycine (R04951, EC 3.4.11.1, 3.4.11.2). Catalysed by leucyl aminopeptidase: U0023_00260, U0023_13510; aminopeptidase N: pepN.
Glutathione <=> Cys-Gly + 5-Oxoproline (R11861, EC 4.3.2.7). Catalysed by glutathione-specific gamma-glutamylcyclotransferase: U0023_21070.
Glutathione => Glutathione disulfide. 2 Glutathione + ROOH <=> Glutathione disulfide + H2O + ROH (R12578, EC 1.11.1.27). Catalysed by glutaredoxin/glutathione-dependent peroxiredoxin: U0023_14590.
NADP+ => NADPH. Isocitrate + NADP+ <=> 2-Oxoglutarate + CO2 + NADPH + H+ (R00267, EC 1.1.1.42). Catalysed by isocitrate dehydrogenase: U0023_12915, U0023_17325.
NADP+ => NADPH. 6-Phospho-D-gluconate + NADP+ <=> D-Ribulose 5-phosphate + CO2 + NADPH + H+ (R01528, EC 1.1.1.44). Catalysed by 6-phosphogluconate dehydrogenase: gnd (U0023_33160).
NADP+ => NADPH. beta-D-Glucose 6-phosphate + NADP+ <=> D-Glucono-1,5-lactone 6-phosphate + NADPH + H+ (R02736, EC 1.1.1.363, 1.1.1.49). Catalysed by glucose-6-phosphate 1-dehydrogenase: zwf (U0023_25360), zwf (U0023_33155).
L-Ornithine => Putrescine. L-Ornithine <=> Putrescine + CO2 (R00670, EC 4.1.1.17). Catalysed by ornithine decarboxylase: U0023_05515.
Putrescine => Spermidine. S-Adenosylmethioninamine + Putrescine <=> 5'-Methylthioadenosine + Spermidine (R01920, EC 2.5.1.16). Catalysed by spermidine synthase: U0023_22280, speE (U0023_32745).
Cadaverine => Aminopropylcadaverine. S-Adenosylmethioninamine + Cadaverine <=> 5'-Methylthioadenosine + Aminopropylcadaverine (R08359, EC 2.5.1.16). Catalysed by spermidine synthase: U0023_22280, speE.

This pathway is Glutathione metabolism - Microvirga lotononidis.
KEGG pathway mld00480
Class: Metabolism > Metabolism of other amino acids

Modules complete in this genome
Glutathione biosynthesis, glutamate => glutathione (M00118)
